Protein lipoylation via exogenous pathway in Lentilactobacillus kosonis

Class: Protein modification. Proteins placed by automatic annotation (unreviewed entries).

Sub-pathway: protein N(6)-(lipoyl)lysine from lipoate
Step 1 of 2: lipoate--protein ligase (EC 6.3.1.20). Genes: NBRC111893_1716 (A0A401FMG9), NBRC111893_1826 (A0A401FMS7)
  L-lysyl-[lipoyl-carrier protein] + (R)-lipoate + ATP = N(6)-[(R)-lipoyl]-L-lysyl-[lipoyl-carrier protein] + AMP + diphosphate + H(+) [RHEA:49288]

Not placed at a step:
Other members. Genes: NBRC111893_1717 (A0A401FMW2)
